Vesicle trafficking > post-Golgi trafficking > target membrane fusion > membrane fusion complexes > Qb-type SNARE components > VTI-group component
Actinidia chinensis, MapMan bin assignment (PLAZA 5.0)

Identifier: 22.3.5.1.2.1
Parent bin: Vesicle trafficking > post-Golgi trafficking > target membrane fusion > membrane fusion complexes > Qb-type SNARE components

Genes assigned to this bin (6):
- Actinidia04869
- Actinidia33223
- Actinidia17564
- Actinidia06103
- Actinidia26234
- Actinidia12302
